Organism: Massilia forsythiae. Proteins placed by automatic annotation (unreviewed entries).

Sub-pathway: isopentenyl diphosphate from 1-deoxy-D-xylulose 5-phosphate
Step 1 of 6: 1-deoxy-D-xylulose-5-phosphate reductoisomerase (EC 1.1.1.267). Genes: dxr (HH212_18430, A0A7Z2VZK1)
  2-C-methyl-D-erythritol 4-phosphate + NADP(+) = 1-deoxy-D-xylulose 5-phosphate + NADPH + H(+) [RHEA:13717]
Step 2 of 6: 2-C-methyl-D-erythritol 4-phosphate cytidylyltransferase (EC 2.7.7.60). Genes: ispD (HH212_16050, A0A7Z2ZTG9)
  2-C-methyl-D-erythritol 4-phosphate + CTP + H(+) = 4-CDP-2-C-methyl-D-erythritol + diphosphate [RHEA:13429]
Step 3 of 6: 4-(cytidine 5'-diphospho)-2-C-methyl-D-erythritol kinase (EC 2.7.1.148). Genes: ispE (HH212_06060, A0A7Z2VV25)
  4-CDP-2-C-methyl-D-erythritol + ATP = 4-CDP-2-C-methyl-D-erythritol 2-phosphate + ADP + H(+) [RHEA:18437]
Step 4 of 6: 2-C-methyl-D-erythritol 2,4-cyclodiphosphate synthase (EC 4.6.1.12). Genes: ispF (HH212_16055, A0A7Z2ZTL4)
  4-CDP-2-C-methyl-D-erythritol 2-phosphate = 2-C-methyl-D-erythritol 2,4-cyclic diphosphate + CMP [RHEA:23864]
Step 5 of 6: (E)-4-hydroxy-3-methylbut-2-enyl-diphosphate synthase (flavodoxin) (EC 1.17.7.3). Genes: ispG (HH212_15475, A0A7Z2ZV60)
  (2E)-4-hydroxy-3-methylbut-2-enyl diphosphate + oxidized [flavodoxin] + H2O + 2 H(+) = 2-C-methyl-D-erythritol 2,4-cyclic diphosphate + reduced [flavodoxin] [RHEA:43604]
Step 6 of 6: 4-hydroxy-3-methylbut-2-enyl diphosphate reductase (EC 1.17.7.4). Genes: ispH (HH212_18895, A0A7Z2VZ00)
  isopentenyl diphosphate + 2 oxidized [2Fe-2S]-[ferredoxin] + H2O = (2E)-4-hydroxy-3-methylbut-2-enyl diphosphate + 2 reduced [2Fe-2S]-[ferredoxin] + 2 H(+) [RHEA:24488]
  dimethylallyl diphosphate + 2 oxidized [2Fe-2S]-[ferredoxin] + H2O = (2E)-4-hydroxy-3-methylbut-2-enyl diphosphate + 2 reduced [2Fe-2S]-[ferredoxin] + 2 H(+) [RHEA:24825]

Pathway: isopentenyl diphosphate biosynthesis via DXP pathway (isoprenoid biosynthesis) in Massilia forsythiae.
